# Cucsa.352470 targets (part 2 of 2)

Organism: Cucumis sativus
Source: PlantRegMap
Method: promoter scan with the factor's binding motif, no further support

Genes with the motif in their promoter, continued:
Cucsa.180200, Cucsa.180410, Cucsa.180490, Cucsa.180550, Cucsa.180580, Cucsa.180970, Cucsa.181060, Cucsa.181720, Cucsa.181760, Cucsa.181870, Cucsa.181920, Cucsa.181940, Cucsa.182100, Cucsa.182150, Cucsa.182630, Cucsa.182640, Cucsa.184310, Cucsa.184340, Cucsa.184410, Cucsa.184450, Cucsa.184490, Cucsa.184630, Cucsa.184660, Cucsa.185010, Cucsa.185480,
Cucsa.185490, Cucsa.185570, Cucsa.185610, Cucsa.185770, Cucsa.185790, Cucsa.185810, Cucsa.185870, Cucsa.185930, Cucsa.186410, Cucsa.186810, Cucsa.187490, Cucsa.187500, Cucsa.188390, Cucsa.188600, Cucsa.188640, Cucsa.188900, Cucsa.189330, Cucsa.189460, Cucsa.191640, Cucsa.192090, Cucsa.192150, Cucsa.192160, Cucsa.192220, Cucsa.192280, Cucsa.192410,
Cucsa.192490, Cucsa.192640, Cucsa.192690, Cucsa.193020, Cucsa.193060, Cucsa.193250, Cucsa.193260, Cucsa.193290, Cucsa.193300, Cucsa.193860, Cucsa.194020, Cucsa.194100, Cucsa.194210, Cucsa.194260, Cucsa.194320, Cucsa.194400, Cucsa.195130, Cucsa.195190, Cucsa.195680, Cucsa.195760, Cucsa.195790, Cucsa.196240, Cucsa.196430, Cucsa.196450, Cucsa.196750,
Cucsa.196890, Cucsa.197090, Cucsa.197200, Cucsa.197310, Cucsa.197320, Cucsa.197340, Cucsa.197390, Cucsa.197440, Cucsa.197490, Cucsa.197560, Cucsa.197650, Cucsa.197680, Cucsa.197710, Cucsa.197790, Cucsa.197870, Cucsa.197880, Cucsa.197890, Cucsa.197910, Cucsa.197940, Cucsa.197960, Cucsa.198080, Cucsa.198140, Cucsa.198150, Cucsa.198180, Cucsa.198280,
Cucsa.198330, Cucsa.198490, Cucsa.198510, Cucsa.198530, Cucsa.198560, Cucsa.198740, Cucsa.198840, Cucsa.198930, Cucsa.199010, Cucsa.199040, Cucsa.199120, Cucsa.199890, Cucsa.199970, Cucsa.200010, Cucsa.200050, Cucsa.200210, Cucsa.200260, Cucsa.200330, Cucsa.200380, Cucsa.200420, Cucsa.200440, Cucsa.200460, Cucsa.201150, Cucsa.201290, Cucsa.201320,
Cucsa.201350, Cucsa.201360, Cucsa.201470, Cucsa.201860, Cucsa.202170, Cucsa.202260, Cucsa.202290, Cucsa.202490, Cucsa.202590, Cucsa.203600, Cucsa.204990, Cucsa.205100, Cucsa.205120, Cucsa.205180, Cucsa.205190, Cucsa.205300, Cucsa.205340, Cucsa.205370, Cucsa.205470, Cucsa.205540, Cucsa.205590, Cucsa.205600, Cucsa.205610, Cucsa.205620, Cucsa.205710,
Cucsa.205730, Cucsa.206000, Cucsa.206200, Cucsa.206400, Cucsa.206600, Cucsa.206810, Cucsa.207250, Cucsa.207290, Cucsa.207320, Cucsa.207390, Cucsa.207400, Cucsa.207430, Cucsa.207520, Cucsa.207630, Cucsa.208330, Cucsa.209350, Cucsa.209370, Cucsa.209570, Cucsa.210980, Cucsa.211800, Cucsa.212000, Cucsa.212290, Cucsa.212440, Cucsa.212470, Cucsa.212610,
Cucsa.212700, Cucsa.213060, Cucsa.213070, Cucsa.213140, Cucsa.213220, Cucsa.213250, Cucsa.213370, Cucsa.213440, Cucsa.213560, Cucsa.213580, Cucsa.213650, Cucsa.213660, Cucsa.213740, Cucsa.213750, Cucsa.213810, Cucsa.214060, Cucsa.215730, Cucsa.216330, Cucsa.216930, Cucsa.217770, Cucsa.217800, Cucsa.217950, Cucsa.218190, Cucsa.218310, Cucsa.218410,
Cucsa.218420, Cucsa.218430, Cucsa.218570, Cucsa.218720, Cucsa.218830, Cucsa.218860, Cucsa.218940, Cucsa.219000, Cucsa.219030, Cucsa.219050, Cucsa.219080, Cucsa.219150, Cucsa.219160, Cucsa.219200, Cucsa.219250, Cucsa.219290, Cucsa.219380, Cucsa.219400, Cucsa.219410, Cucsa.219510, Cucsa.219520, Cucsa.219590, Cucsa.219650, Cucsa.219660, Cucsa.219730,
Cucsa.219800, Cucsa.219850, Cucsa.219980, Cucsa.221380, Cucsa.221810, Cucsa.221820, Cucsa.222620, Cucsa.223220, Cucsa.226470, Cucsa.226870, Cucsa.226900, Cucsa.227400, Cucsa.228080, Cucsa.228210, Cucsa.228240, Cucsa.228370, Cucsa.228410, Cucsa.228440, Cucsa.228800, Cucsa.229240, Cucsa.230510, Cucsa.230720, Cucsa.230760, Cucsa.230790, Cucsa.231800,
Cucsa.231890, Cucsa.231990, Cucsa.232060, Cucsa.232070, Cucsa.232340, Cucsa.232350, Cucsa.232440, Cucsa.232470, Cucsa.232510, Cucsa.232550, Cucsa.232600, Cucsa.233160, Cucsa.234040, Cucsa.234120, Cucsa.234170, Cucsa.234180, Cucsa.235310, Cucsa.235570, Cucsa.235680, Cucsa.236050, Cucsa.236070, Cucsa.236170, Cucsa.236500, Cucsa.236670, Cucsa.236880,
Cucsa.236990, Cucsa.237030, Cucsa.237220, Cucsa.237230, Cucsa.237350, Cucsa.237690, Cucsa.237720, Cucsa.237730, Cucsa.237820, Cucsa.237870, Cucsa.237980, Cucsa.238100, Cucsa.238190, Cucsa.238230, Cucsa.238240, Cucsa.238410, Cucsa.238490, Cucsa.239420, Cucsa.239470, Cucsa.239550, Cucsa.239620, Cucsa.239670, Cucsa.239720, Cucsa.239790, Cucsa.240470,
Cucsa.240520, Cucsa.240600, Cucsa.240730, Cucsa.240740, Cucsa.240850, Cucsa.240890, Cucsa.240990, Cucsa.241100, Cucsa.241280, Cucsa.241440, Cucsa.241530, Cucsa.241540, Cucsa.241570, Cucsa.241600, Cucsa.241710, Cucsa.241740, Cucsa.241750, Cucsa.241860, Cucsa.241910, Cucsa.242010, Cucsa.242170, Cucsa.242220, Cucsa.242380, Cucsa.242470, Cucsa.242560,
Cucsa.242610, Cucsa.242690, Cucsa.242700, Cucsa.242710, Cucsa.242720, Cucsa.242750, Cucsa.242960.1, Cucsa.242960.2, Cucsa.244220, Cucsa.244280, Cucsa.244320, Cucsa.244370, Cucsa.244550, Cucsa.244600, Cucsa.245460, Cucsa.245550, Cucsa.245580, Cucsa.245620, Cucsa.245630, Cucsa.245670, Cucsa.245750, Cucsa.245820, Cucsa.246950, Cucsa.247020, Cucsa.247280,
Cucsa.247770, Cucsa.247800, Cucsa.247850, Cucsa.247870, Cucsa.248080, Cucsa.248580, Cucsa.248840, Cucsa.248880, Cucsa.248890, Cucsa.248930, Cucsa.248980, Cucsa.249000, Cucsa.249310, Cucsa.249860, Cucsa.249900, Cucsa.249950, Cucsa.249970, Cucsa.250150, Cucsa.250240, Cucsa.250290, Cucsa.250300, Cucsa.250470, Cucsa.250490, Cucsa.250500, Cucsa.250510,
Cucsa.250600, Cucsa.250610, Cucsa.251070, Cucsa.251100, Cucsa.251240, Cucsa.251290, Cucsa.251320, Cucsa.251330, Cucsa.251350, Cucsa.251470, Cucsa.251510, Cucsa.251520, Cucsa.251690, Cucsa.251850, Cucsa.252100, Cucsa.252110, Cucsa.252460, Cucsa.252750, Cucsa.252790, Cucsa.252800, Cucsa.252830, Cucsa.252880, Cucsa.252940, Cucsa.252970, Cucsa.253090,
Cucsa.253100, Cucsa.253200, Cucsa.253240, Cucsa.253310, Cucsa.253320, Cucsa.253340, Cucsa.253690, Cucsa.253740, Cucsa.253910, Cucsa.253960, Cucsa.253990, Cucsa.254050, Cucsa.254160, Cucsa.254170, Cucsa.254190, Cucsa.254270, Cucsa.254280, Cucsa.254300, Cucsa.254320, Cucsa.254350, Cucsa.254380, Cucsa.254410, Cucsa.254590, Cucsa.254790, Cucsa.254820,
Cucsa.254830, Cucsa.254910, Cucsa.255040, Cucsa.255050, Cucsa.255090, Cucsa.255120, Cucsa.255160, Cucsa.255180, Cucsa.255400, Cucsa.255520, Cucsa.255540, Cucsa.255620, Cucsa.255770, Cucsa.255780, Cucsa.255800, Cucsa.255820, Cucsa.255930, Cucsa.256040, Cucsa.256110, Cucsa.256250, Cucsa.256290, Cucsa.256320, Cucsa.256420, Cucsa.256470, Cucsa.256510,
Cucsa.256530, Cucsa.256680, Cucsa.256750, Cucsa.256910, Cucsa.256940, Cucsa.256960, Cucsa.256970, Cucsa.256980, Cucsa.257220, Cucsa.257250, Cucsa.257420, Cucsa.257500, Cucsa.257570, Cucsa.257610, Cucsa.257690, Cucsa.257720, Cucsa.257790, Cucsa.257810, Cucsa.257980, Cucsa.258050, Cucsa.258070, Cucsa.258080, Cucsa.258130, Cucsa.258410, Cucsa.258420,
Cucsa.258480, Cucsa.258500, Cucsa.258520, Cucsa.258540, Cucsa.258740, Cucsa.258800, Cucsa.258830, Cucsa.258900, Cucsa.258920, Cucsa.258960, Cucsa.259050, Cucsa.259140, Cucsa.259150, Cucsa.259380, Cucsa.259390, Cucsa.259440, Cucsa.259500, Cucsa.259570, Cucsa.259580, Cucsa.259680, Cucsa.259720, Cucsa.259790, Cucsa.259810, Cucsa.259860, Cucsa.259950,
Cucsa.259980, Cucsa.260020, Cucsa.260110, Cucsa.260130, Cucsa.261690, Cucsa.261770, Cucsa.263990, Cucsa.264750, Cucsa.264770, Cucsa.265610, Cucsa.265840, Cucsa.265870, Cucsa.265890, Cucsa.265900, Cucsa.265910, Cucsa.266080, Cucsa.266090, Cucsa.271050, Cucsa.271120, Cucsa.271150, Cucsa.271160, Cucsa.271170, Cucsa.271220, Cucsa.271240, Cucsa.271310,
Cucsa.271370, Cucsa.271550, Cucsa.271610, Cucsa.271710, Cucsa.271770, Cucsa.271850, Cucsa.271870, Cucsa.271930, Cucsa.272060, Cucsa.272070, Cucsa.272210, Cucsa.272250, Cucsa.272320, Cucsa.272340, Cucsa.272350, Cucsa.272390, Cucsa.272440, Cucsa.273390, Cucsa.273430, Cucsa.273440, Cucsa.273460, Cucsa.273530, Cucsa.273540, Cucsa.273650, Cucsa.273930,
Cucsa.274390, Cucsa.274400, Cucsa.274750, Cucsa.275560, Cucsa.275700, Cucsa.275710, Cucsa.277230, Cucsa.277300, Cucsa.277310, Cucsa.277790, Cucsa.278980, Cucsa.280280, Cucsa.280330, Cucsa.280440, Cucsa.280450, Cucsa.280500, Cucsa.280520, Cucsa.280690, Cucsa.280780, Cucsa.280810, Cucsa.280990, Cucsa.281110, Cucsa.281410, Cucsa.281910, Cucsa.282050,
Cucsa.282100, Cucsa.282130, Cucsa.282590, Cucsa.282690, Cucsa.282740, Cucsa.282840, Cucsa.282940, Cucsa.282970, Cucsa.283000, Cucsa.283060, Cucsa.283180, Cucsa.283440, Cucsa.283490, Cucsa.283510, Cucsa.283530, Cucsa.283540, Cucsa.283620, Cucsa.283670, Cucsa.283730, Cucsa.283770, Cucsa.283790, Cucsa.283870, Cucsa.283990, Cucsa.284420, Cucsa.284470,
Cucsa.284490, Cucsa.284600, Cucsa.284630, Cucsa.284820, Cucsa.284840, Cucsa.284910, Cucsa.285030, Cucsa.285090, Cucsa.285200, Cucsa.285260, Cucsa.285360, Cucsa.285410, Cucsa.285530, Cucsa.285590, Cucsa.285840, Cucsa.285850, Cucsa.286090, Cucsa.286120, Cucsa.286210, Cucsa.286270, Cucsa.286280, Cucsa.286330, Cucsa.286360, Cucsa.286400, Cucsa.286440,
Cucsa.286460, Cucsa.286470, Cucsa.286550, Cucsa.286590, Cucsa.286630, Cucsa.288580, Cucsa.288640, Cucsa.288680, Cucsa.288810, Cucsa.288880, Cucsa.289040, Cucsa.291630, Cucsa.291680, Cucsa.291710, Cucsa.291760, Cucsa.291770, Cucsa.291780, Cucsa.291790, Cucsa.292330, Cucsa.295030, Cucsa.295050, Cucsa.295150, Cucsa.296010, Cucsa.296080, Cucsa.297710,
Cucsa.297720, Cucsa.298460, Cucsa.299440, Cucsa.299450, Cucsa.299640, Cucsa.299690, Cucsa.299710, Cucsa.299780, Cucsa.299790, Cucsa.300000, Cucsa.300060, Cucsa.300300, Cucsa.300540, Cucsa.300630, Cucsa.300640, Cucsa.300740, Cucsa.300760, Cucsa.300810, Cucsa.301090, Cucsa.301790, Cucsa.301800, Cucsa.301820, Cucsa.301860, Cucsa.301900, Cucsa.301910,
Cucsa.302070, Cucsa.302140, Cucsa.302330, Cucsa.302400, Cucsa.302440, Cucsa.302470, Cucsa.302480, Cucsa.302730, Cucsa.302820, Cucsa.302830, Cucsa.302960, Cucsa.302970, Cucsa.303030, Cucsa.303040, Cucsa.303130, Cucsa.303230, Cucsa.303360, Cucsa.303390, Cucsa.303410, Cucsa.303430, Cucsa.303770, Cucsa.303780, Cucsa.303850, Cucsa.303920, Cucsa.304100,
Cucsa.304120, Cucsa.304170, Cucsa.304190, Cucsa.304220, Cucsa.304230, Cucsa.306030, Cucsa.306440, Cucsa.306500, Cucsa.306560, Cucsa.306820, Cucsa.306830, Cucsa.306840, Cucsa.306850, Cucsa.306940, Cucsa.307020, Cucsa.307050, Cucsa.307060, Cucsa.307120, Cucsa.307190, Cucsa.307330, Cucsa.307440, Cucsa.307450, Cucsa.307780, Cucsa.307870, Cucsa.307920,
Cucsa.308140, Cucsa.308150, Cucsa.308160, Cucsa.308170, Cucsa.308440, Cucsa.308450, Cucsa.308460, Cucsa.308470, Cucsa.308480, Cucsa.308530, Cucsa.308540, Cucsa.308580, Cucsa.308590, Cucsa.308620, Cucsa.308630, Cucsa.308640, Cucsa.308660, Cucsa.308680, Cucsa.308810, Cucsa.308900, Cucsa.309470, Cucsa.310170, Cucsa.310430, Cucsa.310450, Cucsa.310460,
Cucsa.310510, Cucsa.310540, Cucsa.310590, Cucsa.310660, Cucsa.310770, Cucsa.310780, Cucsa.310830, Cucsa.310840, Cucsa.310880, Cucsa.310890, Cucsa.311030, Cucsa.311050, Cucsa.311230, Cucsa.311240, Cucsa.311310, Cucsa.311370, Cucsa.311560, Cucsa.311580, Cucsa.311650, Cucsa.311740, Cucsa.311870, Cucsa.311880, Cucsa.312090, Cucsa.312160, Cucsa.312170,
Cucsa.312250, Cucsa.312420, Cucsa.312570, Cucsa.312780, Cucsa.312880, Cucsa.313090, Cucsa.313140, Cucsa.313220, Cucsa.313230, Cucsa.313360, Cucsa.313430, Cucsa.313620, Cucsa.313820, Cucsa.316090, Cucsa.316830, Cucsa.317370, Cucsa.318720, Cucsa.318750, Cucsa.318860, Cucsa.319480, Cucsa.319560, Cucsa.319610, Cucsa.319640, Cucsa.319820, Cucsa.319860,
Cucsa.320160, Cucsa.320350, Cucsa.320370, Cucsa.320380, Cucsa.320400, Cucsa.320540, Cucsa.320620, Cucsa.320800, Cucsa.320920, Cucsa.321420, Cucsa.321490, Cucsa.321570, Cucsa.321690, Cucsa.321820, Cucsa.321840, Cucsa.321870, Cucsa.322040, Cucsa.322130, Cucsa.322200, Cucsa.322380, Cucsa.322420, Cucsa.322450, Cucsa.323070, Cucsa.323160, Cucsa.323170,
Cucsa.325210, Cucsa.325250, Cucsa.325260, Cucsa.325280, Cucsa.325760, Cucsa.325770, Cucsa.325790, Cucsa.325840, Cucsa.325880, Cucsa.325950, Cucsa.326000, Cucsa.326080, Cucsa.326120, Cucsa.326640, Cucsa.326660, Cucsa.327110, Cucsa.327130, Cucsa.327150, Cucsa.327650, Cucsa.327680, Cucsa.327690, Cucsa.327770, Cucsa.327840, Cucsa.327880, Cucsa.327930,
Cucsa.328000, Cucsa.328050, Cucsa.328090, Cucsa.328210, Cucsa.329460, Cucsa.330590, Cucsa.331920, Cucsa.331940, Cucsa.332360, Cucsa.332730, Cucsa.333400, Cucsa.333870, Cucsa.333890, Cucsa.334150, Cucsa.334230, Cucsa.334300, Cucsa.334780, Cucsa.334870, Cucsa.335500, Cucsa.335520, Cucsa.336000, Cucsa.337050, Cucsa.337090, Cucsa.337120, Cucsa.337210,
Cucsa.337370, Cucsa.337450, Cucsa.337490, Cucsa.337570, Cucsa.337810, Cucsa.337860, Cucsa.338120, Cucsa.338130, Cucsa.338190, Cucsa.338240, Cucsa.338490, Cucsa.338640, Cucsa.338670, Cucsa.338730, Cucsa.338950, Cucsa.339060, Cucsa.339070, Cucsa.339170, Cucsa.339180, Cucsa.339280, Cucsa.339340, Cucsa.339350, Cucsa.339380, Cucsa.339540, Cucsa.339550.2,
Cucsa.339570, Cucsa.339730, Cucsa.339990, Cucsa.340010, Cucsa.340120, Cucsa.340350, Cucsa.340630, Cucsa.340970, Cucsa.341050, Cucsa.341110, Cucsa.341130, Cucsa.341180, Cucsa.341260, Cucsa.341540, Cucsa.341560, Cucsa.341790, Cucsa.341900, Cucsa.341910, Cucsa.341930, Cucsa.341970, Cucsa.342100, Cucsa.342110, Cucsa.342120, Cucsa.342330, Cucsa.342490,
Cucsa.342580, Cucsa.342590, Cucsa.342610, Cucsa.342670, Cucsa.342900, Cucsa.342910, Cucsa.342940, Cucsa.342970, Cucsa.343000, Cucsa.343120, Cucsa.345320, Cucsa.345750, Cucsa.345780, Cucsa.345890, Cucsa.346000, Cucsa.346060, Cucsa.348610, Cucsa.348990, Cucsa.349190, Cucsa.349290, Cucsa.349860, Cucsa.349910, Cucsa.350550, Cucsa.350830, Cucsa.352310,
Cucsa.352440, Cucsa.352550, Cucsa.352770, Cucsa.352830, Cucsa.352870, Cucsa.352950, Cucsa.352970, Cucsa.353310, Cucsa.353320, Cucsa.353750, Cucsa.353810, Cucsa.355700, Cucsa.355720, Cucsa.355940, Cucsa.356030, Cucsa.356210, Cucsa.356310, Cucsa.356420, Cucsa.356430, Cucsa.356650, Cucsa.356830, Cucsa.357280, Cucsa.357360, Cucsa.357510, Cucsa.357530,
Cucsa.357540, Cucsa.358500, Cucsa.358620, Cucsa.358680, Cucsa.359030, Cucsa.359080, Cucsa.359120, Cucsa.359410, Cucsa.359470, Cucsa.359620, Cucsa.359700, Cucsa.359710, Cucsa.359780, Cucsa.360250, Cucsa.360260, Cucsa.360350, Cucsa.360410, Cucsa.360530, Cucsa.360580, Cucsa.360690, Cucsa.360740, Cucsa.360800, Cucsa.360940, Cucsa.361070, Cucsa.361400,
Cucsa.361610, Cucsa.362050, Cucsa.362130, Cucsa.362380, Cucsa.362390, Cucsa.362430, Cucsa.362460, Cucsa.362510, Cucsa.362650, Cucsa.362740, Cucsa.362820, Cucsa.362840, Cucsa.362860, Cucsa.362870, Cucsa.363070, Cucsa.363150, Cucsa.363720, Cucsa.364020, Cucsa.364040, Cucsa.364050, Cucsa.364140, Cucsa.364160, Cucsa.364230, Cucsa.364340, Cucsa.364480,
Cucsa.364800, Cucsa.364850, Cucsa.364900, Cucsa.364920, Cucsa.364970, Cucsa.365050, Cucsa.365140, Cucsa.365230, Cucsa.365240, Cucsa.365270, Cucsa.365350, Cucsa.365360, Cucsa.365450, Cucsa.365550, Cucsa.365580, Cucsa.365610, Cucsa.365620, Cucsa.365820, Cucsa.365850, Cucsa.365950, Cucsa.365960, Cucsa.366400, Cucsa.366480, Cucsa.366530, Cucsa.366550,
Cucsa.366600, Cucsa.366760, Cucsa.366780, Cucsa.366790, Cucsa.366820, Cucsa.366890, Cucsa.367010, Cucsa.367050, Cucsa.367180, Cucsa.367210, Cucsa.367220, Cucsa.367260, Cucsa.367300, Cucsa.368350, Cucsa.368360, Cucsa.368530, Cucsa.368550, Cucsa.368560, Cucsa.368590, Cucsa.368690, Cucsa.370340, Cucsa.370500, Cucsa.370610, Cucsa.370810, Cucsa.372760,
Cucsa.372770, Cucsa.372790, Cucsa.373370, Cucsa.373430, Cucsa.374110, Cucsa.374220, Cucsa.374300, Cucsa.374310, Cucsa.374330, Cucsa.374420, Cucsa.375290, Cucsa.377320, Cucsa.377330, Cucsa.377360, Cucsa.377800, Cucsa.377880, Cucsa.377960, Cucsa.378180, Cucsa.378450, Cucsa.378540, Cucsa.378550, Cucsa.378560, Cucsa.378680, Cucsa.378720, Cucsa.378840,
Cucsa.379630, Cucsa.379730, Cucsa.379840, Cucsa.379910, Cucsa.379950, Cucsa.380670, Cucsa.380880, Cucsa.381290, Cucsa.381310, Cucsa.381890, Cucsa.381900, Cucsa.382130, Cucsa.382210, Cucsa.383090, Cucsa.383350, Cucsa.383580, Cucsa.383690, Cucsa.383820, Cucsa.384710, Cucsa.384720, Cucsa.384800, Cucsa.385240, Cucsa.385250, Cucsa.385260, Cucsa.385310,
Cucsa.385340, Cucsa.385390, Cucsa.385620, Cucsa.385650, Cucsa.385670, Cucsa.385720, Cucsa.385730, Cucsa.385750, Cucsa.385890, Cucsa.386120, Cucsa.386670, Cucsa.386690, Cucsa.386720, Cucsa.386810, Cucsa.386820, Cucsa.386830, Cucsa.387930, Cucsa.388080, Cucsa.388310, Cucsa.388510, Cucsa.388710, Cucsa.388740, Cucsa.390840, Cucsa.391500, Cucsa.391510,
Cucsa.391610, Cucsa.391790, Cucsa.391820, Cucsa.391830, Cucsa.391890, Cucsa.392050, Cucsa.392070, Cucsa.392150, Cucsa.392180, Cucsa.392390, Cucsa.393860, Cucsa.394080, Cucsa.394230, Cucsa.394470, Cucsa.394520, Cucsa.394710, Cucsa.394750, Cucsa.394830, Cucsa.394980, Cucsa.395100, Cucsa.395290, Cucsa.395380, Cucsa.395430, Cucsa.395590, Cucsa.395600,
Cucsa.395710, Cucsa.395760, Cucsa.395800, Cucsa.395860, Cucsa.396030, Cucsa.396050, Cucsa.396070, Cucsa.396130, Cucsa.397200, Cucsa.397270, Cucsa.397290, Cucsa.397300, Cucsa.397320, Cucsa.397780, Cucsa.397880, Cucsa.397900, Cucsa.397930, Cucsa.397960, Cucsa.398050, Cucsa.398150, Cucsa.398180, Cucsa.398200, Cucsa.398210, Cucsa.398220, Cucsa.398290,
Cucsa.398770, Cucsa.399990
